Organism: Tolypocladium capitatum. Proteins placed by automatic annotation (unreviewed entries).

Sub-pathway: glycerone phosphate from glycerol (oxidative route)
Step 2 of 2: glycerone kinase (EC 2.7.1.29); triokinase (EC 2.7.1.28). Genes: TCAP_04735 (A0A2K3QCR8)
  dihydroxyacetone + ATP = dihydroxyacetone phosphate + ADP + H(+) [RHEA:15773]
  D-glyceraldehyde + ATP = D-glyceraldehyde 3-phosphate + ADP + H(+) [RHEA:13941]

Pathway: glycerol fermentation (polyol metabolism) in Tolypocladium capitatum.
